# Ras signaling pathway - Delphinus delphis (saddleback dolphin)
KEGG pathway ddp04014
Organism: Delphinus delphis (saddleback dolphin) (Eukaryotes > Animals > Mammals > Artiodactyla)
The steps and any description are KEGG's general ones. This genome's genes are matched to them by orthology.
Class: Environmental Information Processing > Signal transduction

Interactions and regulation (reference wiring, genes placed by orthology):
Key: -> activation, -| inhibition, => induced expression, =| repressed expression, --- binding, -+- dissociation, ..> indirect effect, -/- lost interaction, ... state change.
GDP --- HRAS group (HRAS, KRAS, NRAS, MRAS, RRAS, RRAS2, 132422776 [HRAS])
NF1 -> HRAS group
HRAS group -> RASSF1; RASSF5; PIK3CA group (PIK3CA, PIK3CB, PIK3CD, PIK3R3, PIK3R2, PIK3R1); AFDN; RAF1; RALGDS; RGL1; RGL2/132439345 [RGL2]; PLCE1; RIN1; RALBP1
HRAS group -| BRAP; RAPGEF5
RASSF5 -> STK4
RASSF1 -> STK4
RASSF1 --- RASSF5
STK4 --- STK4
PIK3CA group -> RAC1/RAC2/RAC3
PIK3CA group -> Phosphatidylinositol-3,4,5-trisphosphate
Phosphatidylinositol-3,4,5-trisphosphate -> AKT3/AKT2/AKT1
AKT3/AKT2/AKT1 -> IKBKG/CHUK/IKBKB
AKT3/AKT2/AKT1 -| BAD; RALGAPA1/RALGAPA2/RALGAPB (phosphorylation)
AKT3/AKT2/AKT1 -| FOXO4
BAD -| BCL2L1
IKBKG/CHUK/IKBKB -> NFKB1/RELA
RALGAPA1/RALGAPA2/RALGAPB -| RALA/RALB
RALA/RALB -> MAPK9/MAPK8; EXOC2; PLD2/PLD1; RALBP1
EXOC2 -> TBK1
TBK1 -> REL
RALBP1 -> CDC42; RAC1/RAC2/RAC3
CDC42 -> MAPK9/MAPK8
FOXO4 -> FASLG
RAC1/RAC2/RAC3 -> PAK1 group (PAK1, PAK2, PAK3, PAK4, PAK5, PAK6); RHOA
RGL2/132439345 [RGL2] -> RALA/RALB
RGL1 -> RALA/RALB
RALGDS -> RALA/RALB
RAF1 -> MAP2K1/MAP2K2 (phosphorylation)
MAP2K1/MAP2K2 -> MAPK1/MAPK3 (phosphorylation)
MAPK1/MAPK3 -> PLA1A group (PLA1A, PLA2G5, PLA2G12A, PLA2G2F, PLA2G1B, PLA2G3, PLA2G12B, PLA2G4E, PLA2G4D, PLA2G4F, PLA2G4B, PLA2G4A, PLA2G6, 132413269 [PLA2G], 132427932 [PLA2G], 132437674 [PLA2G], 132430009 [PLA2G16]); ELK1; ETS1/ETS2
RAPGEF5 -> RAP1A/RAP1B
BRAP -| KSR1/KSR2
PLCE1 -> Diacylglycerol; D-myo-Inositol 1,4,5-trisphosphate
Diacylglycerol -> PRKCA/PRKCB/PRKCG
RALBP1 -> ARF6
ARF6 -> RAC1
RIN1 -> ABL1/ABL2; RAB5A/RAB5B/RAB5C
RASA1 group (RASA1, RASA2, RASA3, RASA4B, SYNGAP1, RASAL1, RASAL3) -> HRAS group
EGF group (EGF, TGFA, FGF1, FGF2, FGF9, FGF20, FGF16, FGF7, FGF22, FGF18, FGF10, FGF5, FGF17, FGF4, FGF3, FGF6, FGF8, FGF19, FGF21, FGF23, NGF, BDNF, NTF3, NTF4, INS, IGF1, IGF2, PDGFA, PDGFB, PDGFC, PDGFD, CSF1, KITLG, FLT3LG, VEGFA, VEGFB, PGF, VEGFC, VEGFD, HGF, ANGPT1, ANGPT2, ANGPT4, EFNA2, EFNA5, EFNA3, EFNA4, EFNA1) -> EGFR group (EGFR, FGFR1, FGFR2, FGFR3, FGFR4, NGFR, NTRK1, NTRK2, INSR, IGF1R, PDGFRA, PDGFRB, CSF1R, KIT, FLT3, FLT1, FLT4, KDR, MET, TEK, EPHA2)
EGFR group -> SHC1 group (SHC1, SHC2, SHC3, SHC4)
SHC1 group --- GRB2
GRB2 --- GAB1/GAB2; PTPN11/132425974 [PTPN11]
GRB2 -> SOS2/SOS1/132422317 [SOS]
SOS2/SOS1/132422317 [SOS] -> HRAS group
HTR7 -> GNB1 group (GNB1, GNB2, GNB5, GNG3, GNG4, GNG5, GNG7, GNG8, GNG10, GNG11, GNG14, GNG12, GNG13, GNGT1, GNGT2)
HTR7 -> 3',5'-Cyclic AMP; Calcium cation (indirect effect)
3',5'-Cyclic AMP -> PRKACA/PRKACB
PRKACA/PRKACB -> RASGRF1/RASGRF2 (phosphorylation)
RASGRF1/RASGRF2 -> HRAS group
GNB1 group -> RASGRF1/RASGRF2
Calcium cation -> CALM3 group (CALM3, CALM1, CALML6, CALM2, 132418959 [CALM], 132419870 [CALM], 132431738 [CALM], 132440234 [CALM])
CALM3 group -> RASGRF1/RASGRF2
ZAP70 -> LAT
LAT -> PLCG1/PLCG2
PLCG1/PLCG2 -> Diacylglycerol
Diacylglycerol -> RASGRP1 group (RASGRP1, RASGRP2, RASGRP3, RASGRP4) (indirect effect)
RASGRP1 group -> HRAS group
GTP --- HRAS group
SHOC2 --- HRAS group; RAF1
SOS2/SOS1/132422317 [SOS] -> KRAS group (HRAS, KRAS, NRAS, 132422776 [HRAS]); MRAS
MRAS -> RASSF5; PIK3CA group; AFDN; RAPGEF5
KRAS group -> RASSF5; PIK3CA group; AFDN; RAF1; BRAP; RALGDS; PLCE1; RIN1
RASGRP1 group -> KRAS group
RASGRF1 -> KRAS group; MRAS; RRAS
RRAS -> RASSF5; PIK3CA group; RAF1; RALGDS; PLCE1; RALBP1

Genes:
PIK3CA (132424916): (RefSeq) phosphatidylinositol 4,5-bisphosphate 3-kinase catalytic subunit alpha isoform [K00922; EC 2.7.1.153]
PIK3CB (132425021): (RefSeq) phosphatidylinositol 4,5-bisphosphate 3-kinase catalytic subunit beta isoform [K00922; EC 2.7.1.153]
PIK3CD (132426919): (RefSeq) phosphatidylinositol 4,5-bisphosphate 3-kinase catalytic subunit delta isoform [K00922; EC 2.7.1.153]
PLA2G5 (132413175): (RefSeq) phospholipase A2 group V isoform X1 [K01047; EC 3.1.1.4]
132413269: group IIE secretory phospholipase A2-like isoform X1 [K01047; EC 3.1.1.4]
PLA2G12A (132426107): (RefSeq) group XIIA secretory phospholipase A2 [K01047; EC 3.1.1.4]
132427932: group IID secretory phospholipase A2-like [K01047; EC 3.1.1.4]
PLA2G2F (132435747): (RefSeq) LOW QUALITY PROTEIN: group IIF secretory phospholipase A2 [K01047; EC 3.1.1.4]
PLA2G1B (132436486): (RefSeq) phospholipase A2 [K01047; EC 3.1.1.4]
PLA2G3 (132436535): (RefSeq) group 3 secretory phospholipase A2 [K01047; EC 3.1.1.4]
132437674: group 10 secretory phospholipase A2-like [K01047; EC 3.1.1.4]
PLA2G12B (132439938): (RefSeq) group XIIB secretory phospholipase A2-like protein isoform X1 [K01047; EC 3.1.1.4]
PLD2 (132414350): (RefSeq) phospholipase D2 [K01115; EC 3.1.4.4]
PLD1 (132424930): (RefSeq) phospholipase D1 isoform X1 [K01115; EC 3.1.4.4]
PLCG1 (132437548): (RefSeq) 1-phosphatidylinositol 4,5-bisphosphate phosphodiesterase gamma-1 isoform X1 [K01116; EC 3.1.4.11]
BAD (132430030): Bcl-2-antagonist of cell death [K02158]
CALM3 (132416799): (RefSeq) calmodulin-3 [K02183]
132418959: calmodulin-like [K02183]
132419870: calmodulin-like [K02183]
CALM1 (132420053): (RefSeq) calmodulin-1 [K02183]
132431738: calmodulin-1-like [K02183]
CALML6 (132434171): (RefSeq) calmodulin-like protein 6 [K02183]
CALM2 (132434924): (RefSeq) calmodulin-2 [K02183]
132440234: calmodulin-1-like [K02183]
NFKB1 (132425770): nuclear factor NF-kappa-B p105 subunit [K02580]
NGF (132422171): beta-nerve growth factor [K02582]
NGFR (132414340): tumor necrosis factor receptor superfamily member 16 [K02583]
PIK3R3 (132420358): phosphoinositide-3-kinase regulatory subunit alpha/beta/delta [K02649]
PIK3R2 (132422912): phosphoinositide-3-kinase regulatory subunit alpha/beta/delta [K02649]
PIK3R1 (132423528): phosphoinositide-3-kinase regulatory subunit alpha/beta/delta [K02649]
PRKCA (132414178): (RefSeq) protein kinase C alpha type [K02677; EC 2.7.11.13]
ETS1 (132429417): C-ets-1 [K02678]
132422776: GTPase HRas [K02833]
HRAS (132430204): GTPase HRas [K02833]
SOS2 (132420292): son of sevenless [K03099]
132422317: son of sevenless [K03099]
SOS1 (132434967): son of sevenless [K03099]
NTRK1 (132423094): (RefSeq) high affinity nerve growth factor receptor isoform X1 [K03176; EC 2.7.10.1]
HTR7 (132439809): 5-hydroxytryptamine receptor 7 [K04163]
PRKACA (132422814): (RefSeq) cAMP-dependent protein kinase catalytic subunit alpha [K04345; EC 2.7.11.11]
PRKACB (132433502): (RefSeq) cAMP-dependent protein kinase catalytic subunit beta isoform X1 [K04345; EC 2.7.11.11]
GNG14 (132421816): guanine nucleotide-binding protein G(I)/G(S)/G(O) subunit gamma-12 [K04347]
GNG12 (132432863): guanine nucleotide-binding protein G(I)/G(S)/G(O) subunit gamma-12 [K04347]
RASGRF1 (132419704): Ras-specific guanine nucleotide-releasing factor 1 [K04349]
RASGRP1 (132420496): RAS guanyl-releasing protein 1 [K04350]
RASA1 (132423437): Ras GTPase-activating protein 1 [K04352]
RAP1A (132435187): Ras-related protein Rap-1A [K04353]
BDNF (132429154): brain-derived neurotrophic factor [K04355]
NTF3 (132434391): neurotrophin 3 [K04356]
EGF (132426110): epidermal growth factor [K04357]
FGF9 (132413839): fibroblast growth factor [K04358]
FGF20 (132417541): fibroblast growth factor [K04358]
FGF16 (132418343): fibroblast growth factor [K04358]
FGF7 (132420620): fibroblast growth factor [K04358]
FGF22 (132421645): fibroblast growth factor [K04358]
FGF18 (132421949): fibroblast growth factor [K04358]
FGF10 (132422256): fibroblast growth factor [K04358]
FGF5 (132425377): fibroblast growth factor [K04358]
FGF17 (132426768): fibroblast growth factor [K04358]
FGF4 (132429310): fibroblast growth factor [K04358]
FGF3 (132430347): fibroblast growth factor [K04358]
FGF6 (132434382): fibroblast growth factor [K04358]
FGF8 (132439319): fibroblast growth factor [K04358]
PDGFA (132438917): platelet-derived growth factor subunit A [K04359]
NTRK2 (132427467): (RefSeq) BDNF/NT-3 growth factors receptor isoform X1 [K04360; EC 2.7.10.1]
EGFR (132430855): (RefSeq) epidermal growth factor receptor isoform X1 [K04361; EC 2.7.10.1]
FGFR1 (132417589): (RefSeq) fibroblast growth factor receptor 1 isoform X1 [K04362; EC 2.7.10.1]
PDGFRA (132425971): (RefSeq) platelet-derived growth factor receptor alpha [K04363; EC 2.7.10.1]
GRB2 (132414414): growth factor receptor-bound protein 2 [K04364]
RAF1 (132432526): (RefSeq) RAF proto-oncogene serine/threonine-protein kinase [K04366; EC 2.7.11.1]
MAP2K1 (132420885): (RefSeq) dual specificity mitogen-activated protein kinase kinase 1 [K04368; EC 2.7.12.2]
MAP2K2 (132422634): (RefSeq) dual specificity mitogen-activated protein kinase kinase 2 [K04369; EC 2.7.12.2]
MAPK1 (132436061): (RefSeq) mitogen-activated protein kinase 1 isoform X1 [K04371; EC 2.7.11.24]
MAPK3 (132438124): (RefSeq) mitogen-activated protein kinase 3 [K04371; EC 2.7.11.24]
ELK1 (132418027): ETS domain-containing protein Elk-1 [K04375]
FASLG (132423616): tumor necrosis factor ligand superfamily member 6 isoform X1 [K04389]
RAC1 (132438343): Ras-related C3 botulinum toxin substrate 1 [K04392]
CDC42 (132428201): (RefSeq) cell division control protein 42 homolog isoform X1 [K04393]
PAK1 (132429652): (RefSeq) serine/threonine-protein kinase PAK 1 [K04409; EC 2.7.11.1]
PAK2 (132424799): (RefSeq) serine/threonine-protein kinase PAK 2 [K04410; EC 2.7.11.1]
STK4 (132437520): serine/threonine kinase 4 [K04411]
MAPK9 (132423002): (RefSeq) mitogen-activated protein kinase 9 isoform X1 [K04440; EC 2.7.11.24]
MAPK8 (132439873): (RefSeq) mitogen-activated protein kinase 8 isoform X1 [K04440; EC 2.7.11.24]
AKT3 (132414392): (RefSeq) RAC-gamma serine/threonine-protein kinase isoform X1 [K04456; EC 2.7.11.1]
AKT2 (132416502): (RefSeq) RAC-beta serine/threonine-protein kinase [K04456; EC 2.7.11.1]
AKT1 (132419946): (RefSeq) RAC-alpha serine/threonine-protein kinase isoform X1 [K04456; EC 2.7.11.1]
CHUK (132439705): (RefSeq) inhibitor of nuclear factor kappa-B kinase subunit alpha isoform X1 [K04467; EC 2.7.11.10]
RHOA (132432289): Ras homolog gene family, member A [K04513]
INS (132430174): insulin [K04526]
INSR (132422701): (RefSeq) insulin receptor isoform X1 [K04527; EC 2.7.10.1]
GNB1 (132426199): guanine nucleotide-binding protein G(I)/G(S)/G(T) subunit beta-1 [K04536]
GNB2 (132438284): guanine nucleotide-binding protein G(I)/G(S)/G(T) subunit beta-2 [K04537]
GNB5 (132420992): guanine nucleotide-binding protein subunit beta-5 [K04539]
GNG3 (132429996): guanine nucleotide-binding protein G(I)/G(S)/G(O) subunit gamma-3 [K04540]
GNG4 (132439483): guanine nucleotide-binding protein G(I)/G(S)/G(O) subunit gamma-4 [K04541]
GNG5 (132433547): guanine nucleotide-binding protein G(I)/G(S)/G(O) subunit gamma-5 [K04542]
GNG7 (132422567): guanine nucleotide-binding protein G(I)/G(S)/G(O) subunit gamma-7 [K04543]
GNG8 (132415820): guanine nucleotide-binding protein G(I)/G(S)/G(O) subunit gamma-8 [K04544]
GNG10 (132427161): guanine nucleotide-binding protein G(I)/G(S)/G(O) subunit gamma-10 [K04545]
GNG11 (132430650): guanine nucleotide-binding protein G(I)/G(S)/G(O) subunit gamma-11 [K04546]
GNG13 (132437877): guanine nucleotide-binding protein G(I)/G(S)/G(O) subunit gamma-13 [K04547]
GNGT1 (132430651): guanine nucleotide-binding protein G(T) subunit gamma-T1 [K04548]
GNGT2 (132415381): guanine nucleotide-binding protein G(I)/G(S)/G(O) subunit gamma-T2 [K04549]
BCL2L1 (132437731): (RefSeq) bcl-2-like protein 1 [K04570]
RELA (132430078): transcription factor p65 [K04735]
IGF1R (132420760): (RefSeq) insulin-like growth factor 1 receptor [K05087; EC 2.7.10.1]
PDGFRB (132423151): (RefSeq) platelet-derived growth factor receptor beta isoform X1 [K05089; EC 2.7.10.1]
CSF1R (132423154): macrophage colony-stimulating factor 1 receptor [K05090; EC 2.7.10.1]
KIT (132425450): (RefSeq) mast/stem cell growth factor receptor Kit [K05091; EC 2.7.10.1]
FLT3 (132413907): (RefSeq) receptor-type tyrosine-protein kinase FLT3 [K05092; EC 2.7.10.1]
FGFR2 (132439565): (RefSeq) fibroblast growth factor receptor 2 isoform X3 [K05093; EC 2.7.10.1]
FGFR3 (132426204): (RefSeq) fibroblast growth factor receptor 3 isoform X1 [K05094; EC 2.7.10.1]
FGFR4 (132423024): (RefSeq) fibroblast growth factor receptor 4 isoform X1 [K05095; EC 2.7.10.1]
FLT1 (132413752): (RefSeq) vascular endothelial growth factor receptor 1 [K05096; EC 2.7.10.1]
FLT4 (132421914): (RefSeq) vascular endothelial growth factor receptor 3 isoform X1 [K05097; EC 2.7.10.1]
KDR (132425967): (RefSeq) vascular endothelial growth factor receptor 2 isoform X1 [K05098; EC 2.7.10.1]
MET (132431157): (RefSeq) hepatocyte growth factor receptor isoform X1 [K05099; EC 2.7.10.1]
EPHA2 (132427519): (RefSeq) ephrin type-A receptor 2 [K05103; EC 2.7.10.1]
TEK (132427420): (RefSeq) angiopoietin-1 receptor isoform X1 [K05121; EC 2.7.10.1]
GRIN1 (132426900): glutamate receptor ionotropic, NMDA 1 [K05208]
GRIN2A (132438768): glutamate receptor ionotropic, NMDA 2A [K05209]
GRIN2B (132434439): glutamate receptor ionotropic, NMDA 2B [K05210]
TBK1 (132433852): (RefSeq) serine/threonine-protein kinase TBK1 [K05410; EC 2.7.11.10]
VEGFA (132431883): vascular endothelial growth factor A [K05448]
VEGFC (132417655): vascular endothelial growth factor C/D [K05449]
VEGFD (132418664): vascular endothelial growth factor C/D [K05449]
PDGFC (132425261): platelet derived growth factor C/D [K05450]
PDGFD (132428990): platelet derived growth factor C/D [K05450]
CSF1 (132434991): macrophage colony-stimulating factor 1 isoform X1 [K05453]
FLT3LG (132416487): fms-related tyrosine kinase 3 ligand [K05454]
IGF1 (132433994): insulin-like growth factor 1 [K05459]
HGF (132430960): hepatocyte growth factor [K05460]
KITLG (132433932): KIT ligand [K05461]
EFNA2 (132421709): ephrin-A [K05462]
EFNA5 (132423383): ephrin-A [K05462]
EFNA3 (132437669): ephrin-A [K05462]
EFNA4 (132437699): ephrin-A [K05462]
EFNA1 (132437715): ephrin-A [K05462]
ANGPT1 (132440277): angiopoietin 1 [K05465]
ANGPT2 (132417544): angiopoietin 2 [K05466]
ANGPT4 (132438588): angiopoietin 4 [K05467]
AFDN (132436785): afadin [K05702]
PAK3 (132418540): (RefSeq) serine/threonine-protein kinase PAK 3 [K05733; EC 2.7.11.1]
PAK4 (132415892): (RefSeq) serine/threonine-protein kinase PAK 4 isoform X1 [K05734; EC 2.7.11.1]
PAK6 (132419656): (RefSeq) serine/threonine-protein kinase PAK 6 [K05735; EC 2.7.11.1]
PAK5 (132438633): (RefSeq) serine/threonine-protein kinase PAK 5 [K05736; EC 2.7.11.1]
PLCG2 (132415852): (RefSeq) 1-phosphatidylinositol 4,5-bisphosphate phosphodiesterase gamma-2 [K05859; EC 3.1.4.11]
PLCE1 (132439783): (RefSeq) 1-phosphatidylinositol 4,5-bisphosphate phosphodiesterase epsilon-1 isoform X1 [K05860; EC 3.1.4.11]
SHC1 (132437556): SHC-transforming protein 1 [K06279]
ABL1 (132426990): (RefSeq) tyrosine-protein kinase ABL1 isoform X1 [K06619; EC 2.7.10.2]
IKBKB (132417621): (RefSeq) inhibitor of nuclear factor kappa-B kinase subunit beta isoform X1 [K07209; EC 2.7.11.10]
IKBKG (132418542): inhibitor of nuclear factor kappa-B kinase subunit gamma [K07210]
132425974: tyrosine-protein phosphatase non-receptor type 11-like [K07293; EC 3.1.3.48]
PTPN11 (132435914): (RefSeq) tyrosine-protein phosphatase non-receptor type 11 isoform X1 [K07293; EC 3.1.3.48]
ZAP70 (132435574): (RefSeq) tyrosine-protein kinase ZAP-70 [K07360; EC 2.7.10.2]
LAT (132438818): linker for activation of T cells family member 1 [K07362]
KRAS (132433553): GTPase KRas [K07827]
NRAS (132435506): GTPase NRas [K07828]
RRAS (132416866): Ras-related protein R-Ras [K07829]
RRAS2 (132429793): Ras-related protein R-Ras2 [K07830]
MRAS (132425018): Ras-related protein M-Ras [K07831]
RALA (132430902): Ras-related protein Ral-A [K07834]
RALB (132428734): Ras-related protein Ral-B [K07835]
RAP1B (132433872): Ras-related protein Rap-1B [K07836]
RAC2 (132434054): Ras-related C3 botulinum toxin substrate 2 [K07860]
RAC3 (132414828): Ras-related C3 botulinum toxin substrate 3 [K07861]
RAB5A (132425120): Ras-related protein Rab-5A [K07887]
RAB5B (132433759): Ras-related protein Rab-5B [K07888]
RAB5C (132414174): Ras-related protein Rab-5C [K07889]
ARF6 (132420296): ADP-ribosylation factor 6 [K07941]
RASSF5 (132413666): Ras association domain-containing protein 5 [K08015]
RAPGEF5 (132430990): Rap guanine nucleotide exchange factor 5 [K08019]
NF1 (132414073): neurofibromin 1 [K08052]
RASA2 (132425032): Ras GTPase-activating protein 2 [K08053]
GAB2 (132429048): GRB2-associated-binding protein 2 [K08091]
RALGDS (132426967): ral guanine nucleotide dissociation stimulator [K08732]
RALBP1 (132436139): RalA-binding protein 1 [K08773]
TGFA (132435396): transforming growth factor, alpha [K08774]
ABL2 (132439864): (RefSeq) tyrosine-protein kinase ABL2 isoform X1 [K08887; EC 2.7.10.2]
REL (132434883): c-Rel proto-oncogene protein [K09254]
GAB1 (132425791): GRB2-associated-binding protein 1 [K09593]
RASSF1 (132432326): Ras association domain-containing protein 1 [K09850]
BRAP (132435885): (RefSeq) BRCA1-associated protein isoform X1 [K10632; EC 2.3.2.27]
RASGRF2 (132423456): Ras-specific guanine nucleotide-releasing factor 2 [K12326]
FOXO4 (132419014): forkhead box protein O4 [K12358]
RASGRP2 (132430039): RAS guanyl-releasing protein 2 [K12361]
RASGRP3 (132434995): RAS guanyl-releasing protein 3 [K12362]
RASGRP4 (132416800): RAS guanyl-releasing protein 4 [K12363]
RASA3 (132413730): Ras GTPase-activating protein 3 [K12380]
NTF4 (132415815): neurotrophin 4 [K12457]
PLA1A (132424712): (RefSeq) LOW QUALITY PROTEIN: phospholipase A1 member A [K13618; EC 3.1.1.111]
IGF2 (132430172): insulin-like growth factor 2 [K13769]
KSR1 (132415011): kinase suppressor of Ras 1 [K14958]
PLA2G4E (132419669): (RefSeq) cytosolic phospholipase A2 epsilon [K16342; EC 3.1.1.4]
PLA2G4D (132419670): (RefSeq) cytosolic phospholipase A2 delta [K16342; EC 3.1.1.4]
PLA2G4F (132419671): (RefSeq) cytosolic phospholipase A2 zeta [K16342; EC 3.1.1.4]
PLA2G4B (132420543): (RefSeq) cytosolic phospholipase A2 beta isoform X1 [K16342; EC 3.1.1.4]
PLA2G4A (132424090): (RefSeq) cytosolic phospholipase A2 isoform X1 [K16342; EC 3.1.1.4]
PLA2G6 (132434071): (RefSeq) 85/88 kDa calcium-independent phospholipase A2 isoform X1 [K16343; EC 3.1.1.4]
132430009: phospholipase A and acyltransferase 3 [K16817; EC 3.1.1.32, 3.1.1.4]
VEGFB (132430026): vascular endothelial growth factor B [K16858]
PGF (132419488): placenta growth factor [K16859]
PDGFB (132433343): platelet-derived growth factor subunit B [K17386]
SHC2 (132422522): SHC-transforming protein 2 [K17447]
SHC3 (132426750): SHC-transforming protein 3 [K17448]
SHC4 (132420612): SHC-transforming protein 4 [K17449]
RASA4B (132438256): Ras GTPase-activating protein 4 [K17630]
SYNGAP1 (132432088): Ras/Rap GTPase-activating protein SynGAP [K17631]
RASAL1 (132435905): RAS protein activator-like 1 [K17632]
RASAL3 (132421880): RAS protein activator-like 3 [K17634]
RGL1 (132440228): ral guanine nucleotide dissociation stimulator-like 1 [K17635]
RGL2 (132432094): ral guanine nucleotide dissociation stimulator-like 2 [K17636]
132439345: ral guanine nucleotide dissociation stimulator-like 2 [K17636]
EXOC2 (132432883): exocyst complex component 2 [K17637]
RIN1 (132429282): Ras and Rab interactor 1 [K17638]
FGF1 (132423186): fibroblast growth factor 1 [K18496]
FGF2 (132426146): fibroblast growth factor 2 [K18497]
KSR2 (132436476): (RefSeq) kinase suppressor of Ras 2 [K18529; EC 2.7.11.1]
SHOC2 (132439603): leucine-rich repeat protein SHOC2 [K19613]
PRKCB (132438084): (RefSeq) protein kinase C beta type isoform X1 [K19662; EC 2.7.11.13]
PRKCG (132416660): (RefSeq) protein kinase C gamma type [K19663; EC 2.7.11.13]
ETS2 (132424549): C-ets-2 [K21932]
FGF23 (132433426): fibroblast growth factor 23 [K22428]
FGF21 (132417134): fibroblast growth factor 21 [K22429]
FGF19 (132430346): fibroblast growth factor 19 [K22603]
RALGAPA1 (132420333): Ral GTPase-activating protein subunit alpha [K25768]
RALGAPA2 (132437826): Ral GTPase-activating protein subunit alpha [K25768]
RALGAPB (132437554): Ral GTPase-activating protein subunit beta [K25769]
